Inositol phosphate metabolism in unclassified Lachnoclostridium (metagenomic species pangenome msp_0177)
Subsystem of Gut microbiome atlas model msp_0177, a genome-scale metabolic model of unclassified Lachnoclostridium (metagenomic species pangenome msp_0177). It holds 3 reactions.
The model file names no subsystems; reactions are grouped by the subsystem or pathway that their identifiers have in BiGG, VMH, KEGG or MetaCyc, so a group may be only a fragment of its pathway.

1. myo-Inositol 1-phosphate phosphahydrolase, EC 3.1.3.25
   H2O + Inositol 1-phosphate → Phosphate + H+ + L-Inositol  (cytosol)

2. myo-Inositol 4-phosphate phosphahydrolase, EC 3.1.3.25
   H2O + Inositol 4-phosphate → Phosphate + H+ + L-Inositol  (cytosol)

3. ATP:5-dehydro-2-deoxy-D-gluconate 6-phosphotransferase, EC 2.7.1.92
   ATP + 5-Dehydro-2-deoxy-D-gluconate → ADP + DKHP  (cytosol)